Flp/Tad pili in Methylococcus capsulatus Bath

Genome GCF_000008325.1 (Gammaproteobacteria); 1 of 12 orthologous groups present.

- TadD, Flp/Tad pilus assembly pilotin TadD, contains TPR repeats (COG5010): MCA_RS04085 (WP_010960152.1, 417 aa), MCA_RS07475 (WP_010960791.1, 258 aa)
Not found in this genome: CpaA (COG4960), CpaB (COG3745), CpaC (COG4964), CpaE (COG4963), CpaF (COG4962), Flp (COG3847), RcpB (COG6008), TadB (COG4965), TadC (COG2064), TadE (COG4961), TadF (COG6007)
